One subsystem of ecModel (Yeast-Species-GEMs, ec_Naumovozyma_castellii_GEM), a genome-scale metabolic model of Naumovozyma castellii: 58 reactions and 42 genes.

reaction | equation | compartment | EC | gene rule | PMID
(R)-lactate:ferricytochrome-c 2-oxidoreductase | (R)-lactate [cytoplasm] + 2 ferricytochrome c [mitochondrion] -> 2 ferrocytochrome c [mitochondrion] + pyruvate [cytoplasm] | several | 1.1.2.4, 1.1.99.- | (DLD1 [G0V929_NAUCC] and CYC7 [G0VHJ4_NAUCC]) or (DLD1 [G0V929_NAUCC] and CYC1 [YJR048W]) or (CYC7 [G0VHJ4_NAUCC] and DLD3 [YEL071W]) or (DLD3 [YEL071W] and CYC1 [YJR048W]) | -
pyruvate carboxylase (No1) | ATP + bicarbonate + pyruvate + 4.6296e-06 prot_G0VIY0 -> ADP + H+ + oxaloacetate + phosphate | cytoplasm | - | PYC2 [G0VIY0_NAUCC] | -
phosphoenolpyruvate carboxykinase | ATP + oxaloacetate -> ADP + CO2 + phosphoenolpyruvate | cytoplasm | 4.1.1.49 | PCK1 [G0V5Y5_NAUCC] | -
pyruvate kinase (No1) | ADP + H+ + phosphoenolpyruvate + 1.1973e-06 prot_Q875Z9 -> ATP + pyruvate | cytoplasm | - | PYK2 [KPYK_NAUCC] | -
malate dehydrogenase, cytoplasmic (reversible) (No1) | H+ + NADH + oxaloacetate + 6.101e-08 prot_G0VD84 -> (S)-malate + NAD | cytoplasm | - | MDH2 [G0VD84_NAUCC] | -
fumarase, cytoplasmic (reversible) | (S)-malate -> fumarate + H2O | cytoplasm | 4.2.1.2 | FUM1 [G0VE52_NAUCC] | -
fumarase, cytoplasmic | fumarate + H2O -> (S)-malate | cytoplasm | 4.2.1.2 | FUM1 [G0VE52_NAUCC] | -
malate dehydrogenase, cytoplasmic (No1) | (S)-malate + NAD + 1.5432e-05 prot_G0VD84 -> H+ + NADH + oxaloacetate | cytoplasm | - | MDH2 [G0VD84_NAUCC] | -
(S)-lactate:ferricytochrome-c 2-oxidoreductase | (S)-lactate [cytoplasm] + 2 ferricytochrome c [mitochondrion] -> 2 ferrocytochrome c [mitochondrion] + pyruvate [cytoplasm] | several | 1.1.2.3 | (CYC7 [G0VHJ4_NAUCC] and NCAS0A02780 [G0V5U8_NAUCC]) or (CYC1 [YJR048W] and NCAS0A02780 [G0V5U8_NAUCC]) | -
acetyl-CoA synthetase nuclear | acetate + ATP + CoA -> acetyl-CoA + AMP + diphosphate | nucleus | 6.2.1.1 | ACS2 [YLR153C] | -
homocitrate synthase | 2-oxoglutarate + acetyl-CoA + H2O -> CoA + H+ + homocitrate | nucleus | 2.3.3.14 | NCAS0E03640 [G0VG15_NAUCC] or LYS20 [YDL182W] | -
aldehyde dehydrogenase (acetylaldehyde, NAD) | acetaldehyde + H2O + NAD -> acetate + 2 H+ + NADH | mitochondrion | 1.2.1.5 | ALD4 [YOR374W] | -
acetyl-CoA synthetase (No1) | acetate [mitochondrion] + ATP [mitochondrion] + CoA [mitochondrion] + 4.1708e-06 prot_G0VBT2 [cytoplasm] -> acetyl-CoA [mitochondrion] + AMP [mitochondrion] + diphosphate [mitochondrion] | several | - | NCAS0B03240 [G0VBT2_NAUCC] | -
2-isopropylmalate synthase | 3-methyl-2-oxobutanoate + acetyl-CoA + H2O -> 2-isopropylmalate + CoA + H+ | mitochondrion | 2.3.3.13 | LEU4 [G0VA45_NAUCC] | -
acetyl-CoA C-acetyltransferase | 2 acetyl-CoA -> acetoacetyl-CoA + CoA | mitochondrion | 2.3.1.9 | ERG10 [G0VCN0_NAUCC] | -
acetyl-CoA C-acetyltransferase (reversible) | acetoacetyl-CoA + CoA -> 2 acetyl-CoA | mitochondrion | 2.3.1.9 | ERG10 [G0VCN0_NAUCC] | -
acetyl-Coa carboxylase | acetyl-CoA + ATP + bicarbonate -> ADP + H+ + malonyl-CoA + phosphate | mitochondrion | 6.3.4.14, 6.4.1.2 | HFA1 [YMR207C] | -
homocitrate synthase | 2-oxoglutarate + acetyl-CoA + H2O -> CoA + H+ + homocitrate | mitochondrion | 2.3.3.14 | NCAS0E03640 [G0VG15_NAUCC] or LYS20 [YDL182W] | -
acetyl-CoA hydrolase (No1) | acetyl-CoA [mitochondrion] + H2O [mitochondrion] + 8.7904e-06 prot_G0V9M4 [cytoplasm] -> acetate [mitochondrion] + CoA [mitochondrion] + H+ [mitochondrion] | several | - | ACH1 [G0V9M4_NAUCC] | -
succinyl-CoA:acetate CoA transferase (No1) | acetate [mitochondrion] + succinyl-CoA [mitochondrion] + 8.7904e-06 prot_G0V9M4 [cytoplasm] -> acetyl-CoA [mitochondrion] + succinate [mitochondrion] | several | - | ACH1 [G0V9M4_NAUCC] | -
succinyl-CoA:acetate CoA transferase (reversible) (No1) | acetyl-CoA [mitochondrion] + succinate [mitochondrion] + 8.7904e-06 prot_G0V9M4 [cytoplasm] -> acetate [mitochondrion] + succinyl-CoA [mitochondrion] | several | - | ACH1 [G0V9M4_NAUCC] | -
aldehyde dehydrogenase (acetylaldehyde, NADP) | acetaldehyde + H2O + NADP(+) -> acetate + 2 H+ + NADPH | mitochondrion | 1.2.1.5 | ALD5 [G0VCK2_NAUCC] or ALD4 [YOR374W] | -
aldehyde dehydrogenase (indole-3-acetaldehyde, NAD) | H2O + indol-3-ylacetaldehyde + NAD -> 2 H+ + indole-3-acetate + NADH | mitochondrion | 1.2.1.5 | ALD4 [YOR374W] | -
aldehyde dehydrogenase (indole-3-acetaldehyde, NADP) | H2O + indol-3-ylacetaldehyde + NADP(+) -> 2 H+ + indole-3-acetate + NADPH | mitochondrion | 1.2.1.5 | ALD5 [G0VCK2_NAUCC] or ALD4 [YOR374W] | -
Aminobutyraldehyde dehydrogenase | 4-aminobutanal + H2O + NAD -> gamma-aminobutyrate + 2 H+ + NADH | mitochondrion | 1.2.1.5 | ALD4 [YOR374W] | -
hydroxyacylglutathione hydrolase | (R)-S-lactoylglutathione + H2O -> (R)-lactate + glutathione + H+ | mitochondrion | 3.1.2.6 | GLO4 [YOR040W] | -
(R)-lactate:ferricytochrome-c 2-oxidoreductase | (R)-lactate + 2 ferricytochrome c -> 2 ferrocytochrome c + pyruvate | mitochondrion | 1.1.2.4, 1.1.99.- | (DLD2 [G0VIK1_NAUCC] and CYC7 [G0VHJ4_NAUCC]) or (DLD2 [G0VIK1_NAUCC] and CYC1 [YJR048W]) | -
pyruvate dehydrogenase (No1) | CoA [mitochondrion] + NAD [mitochondrion] + pyruvate [mitochondrion] + 3.9739e-06 prot_G0VKJ3 [cytoplasm] + 3.9739e-06 prot_G0V725 [cytoplasm] + 3.9739e-06 prot_G0V9G1 [cytoplasm] + 3.9739e-06 prot_G0VIE2 [cytoplasm] + 3.9739e-06 prot_G0VIX5 [cytoplasm] -> acetyl-CoA [mitochondrion] + CO2 [mitochondrion] + NADH [mitochondrion] | several | - | PDB1 [G0VIX5_NAUCC] and PDA1 [G0V9G1_NAUCC] and NCAS0J00500 [G0VKJ3_NAUCC] and PDX1 [G0V725_NAUCC] and LAT1 [G0VIE2_NAUCC] | -
L-lactaldehyde:NADP+ 1-oxidoreductase | H+ + methylglyoxal + NADPH -> (S)-lactaldehyde + NADP(+) | cytoplasm | 1.1.1.-, 1.1.1.21, 1.1.1.265, 1.1.1.283 | GRE3 [G0VII4_NAUCC] or GRE2 [YOL151W] | -
aldehyde dehydrogenase (acetaldehyde, NADP) | acetaldehyde + H2O + NADP(+) -> acetate + 2 H+ + NADPH | cytoplasm | 1.2.1.4 | ALD6 [YPL061W] | -
acetyl-CoA synthetase (No1) | acetate + ATP + CoA + 4.1708e-06 prot_G0VBT2 -> acetyl-CoA + AMP + diphosphate | cytoplasm | - | NCAS0B03240 [G0VBT2_NAUCC] | -
2-isopropylmalate synthase | 3-methyl-2-oxobutanoate + acetyl-CoA + H2O -> 2-isopropylmalate + CoA + H+ | cytoplasm | 2.3.3.13 | LEU4 [G0VA45_NAUCC] or LEU9 [YOR108W] | -
acetyl-CoA C-acetyltransferase | 2 acetyl-CoA -> acetoacetyl-CoA + CoA | cytoplasm | 2.3.1.9 | ERG10 [G0VCN0_NAUCC] | -
acetyl-CoA C-acetyltransferase (reversible) | acetoacetyl-CoA + CoA -> 2 acetyl-CoA | cytoplasm | 2.3.1.9 | ERG10 [G0VCN0_NAUCC] | -
acetyl-CoA carboxylase, reaction | acetyl-CoA + ATP + bicarbonate -> ADP + H+ + malonyl-CoA + phosphate | cytoplasm | 6.3.4.14 | BPL1 [G0V900_NAUCC] and NCAS0D04380 [G0VEM8_NAUCC] | -
malate synthase (No1) | acetyl-CoA + glyoxylate + H2O + 9.992e-06 prot_G0VIA3 -> (S)-malate + CoA + H+ | cytoplasm | - | MLS1 [G0VIA3_NAUCC] | -
aldehyde dehydrogenase (indole-3-acetaldehyde, NADP) | H2O + indol-3-ylacetaldehyde + NADP(+) -> 2 H+ + indole-3-acetate + NADPH | cytoplasm | 1.2.1.4 | ALD6 [YPL061W] | -
glycine cleavage system (No1) | L-glycine [mitochondrion] + NAD [mitochondrion] + THF [mitochondrion] + 3.0899e-07 prot_G0V763 [cytoplasm] + 3.0899e-07 prot_G0V801 [cytoplasm] + 3.0899e-07 prot_G0VEH3 [cytoplasm] + 3.0899e-07 prot_G0VKJ3 [cytoplasm] -> 5,10-methylenetetrahydrofolate [mitochondrion] + ammonium [mitochondrion] + CO2 [mitochondrion] + NADH [mitochondrion] | several | - | GCV3 [G0V763_NAUCC] and GCV1 [G0V801_NAUCC] and NCAS0J00500 [G0VKJ3_NAUCC] and GCV2 [G0VEH3_NAUCC] | -
malate synthase (No1) | acetyl-CoA [peroxisome] + glyoxylate [peroxisome] + H2O [peroxisome] + 9.992e-06 prot_G0VIA3 [cytoplasm] -> (S)-malate [peroxisome] + CoA [peroxisome] + H+ [peroxisome] | several | - | MLS1 [G0VIA3_NAUCC] | -
malate dehydrogenase, peroxisomal (No1) | (S)-malate [peroxisome] + NAD [peroxisome] + 1.5432e-05 prot_G0V668 [cytoplasm] -> H+ [peroxisome] + NADH [peroxisome] + oxaloacetate [peroxisome] | several | - | MDH3 [G0V668_NAUCC] | -
malate dehydrogenase, peroxisomal (reversible) (No1) | H+ [peroxisome] + NADH [peroxisome] + oxaloacetate [peroxisome] + 6.101e-08 prot_G0V668 [cytoplasm] -> (S)-malate [peroxisome] + NAD [peroxisome] | several | - | MDH3 [G0V668_NAUCC] | -
tetrahydrofolate aminomethyltransferase (No1) | 5,10-methenyl-THF [mitochondrion] + H2O [mitochondrion] + 3.0899e-07 prot_G0V763 [cytoplasm] + 3.0899e-07 prot_G0V801 [cytoplasm] + 3.0899e-07 prot_G0VEH3 [cytoplasm] + 3.0899e-07 prot_G0VKJ3 [cytoplasm] -> 5-formyltetrahydrofolic acid [mitochondrion] + H+ [mitochondrion] | several | - | GCV3 [G0V763_NAUCC] and GCV1 [G0V801_NAUCC] and NCAS0J00500 [G0VKJ3_NAUCC] and GCV2 [G0VEH3_NAUCC] | -
fumarase | fumarate + H2O -> (S)-malate | mitochondrion | 4.2.1.2 | FUM1 [G0VE52_NAUCC] | -
malic enzyme (NAD) | (S)-malate + NAD -> CO2 + NADH + pyruvate | mitochondrion | 1.1.1.38 | MAE1 [G0V6E7_NAUCC] | -
malic enzyme (NADP) | (S)-malate + NADP(+) -> CO2 + NADPH + pyruvate | mitochondrion | 1.1.1.38 | MAE1 [G0V6E7_NAUCC] | -
fumarase (reversible) | (S)-malate -> fumarate + H2O | mitochondrion | 4.2.1.2 | FUM1 [G0VE52_NAUCC] | -
malate dehydrogenase (No1) | (S)-malate [mitochondrion] + NAD [mitochondrion] + 1.5432e-05 prot_G0VJG3 [cytoplasm] -> H+ [mitochondrion] + NADH [mitochondrion] + oxaloacetate [mitochondrion] | several | - | MDH1 [G0VJG3_NAUCC] | -
malate dehydrogenase (reversible) (No1) | H+ [mitochondrion] + NADH [mitochondrion] + oxaloacetate [mitochondrion] + 6.101e-08 prot_G0VJG3 [cytoplasm] -> (S)-malate [mitochondrion] + NAD [mitochondrion] | several | - | MDH1 [G0VJG3_NAUCC] | -
glycine-cleavage complex (lipoamide) (No1) | H+ [mitochondrion] + L-glycine [mitochondrion] + lipoamide [mitochondrion] + 4.2801e-07 prot_G0V763 [cytoplasm] + 4.2801e-07 prot_G0V801 [cytoplasm] + 4.2801e-07 prot_G0VEH3 [cytoplasm] + 4.2801e-07 prot_G0VKJ3 [cytoplasm] -> CO2 [mitochondrion] + S(8)-aminomethyldihydrolipoamide [mitochondrion] | several | - | GCV3 [G0V763_NAUCC] and GCV1 [G0V801_NAUCC] and NCAS0J00500 [G0VKJ3_NAUCC] and GCV2 [G0VEH3_NAUCC] | -
glycine-cleavage system (lipoamide) (No1) | S(8)-aminomethyldihydrolipoamide [mitochondrion] + THF [mitochondrion] + 3.0899e-07 prot_G0V763 [cytoplasm] + 3.0899e-07 prot_G0V801 [cytoplasm] + 3.0899e-07 prot_G0VEH3 [cytoplasm] + 3.0899e-07 prot_G0VKJ3 [cytoplasm] -> 5,10-methylenetetrahydrofolate [mitochondrion] + ammonium [mitochondrion] + dihydrolipoamide [mitochondrion] | several | - | GCV3 [G0V763_NAUCC] and GCV1 [G0V801_NAUCC] and NCAS0J00500 [G0VKJ3_NAUCC] and GCV2 [G0VEH3_NAUCC] | -
glycine-cleavage complex (lipoamide) (arm) | dihydrolipoamide + NAD -> pmet_r_0505 | mitochondrion | - | (GCV3 [G0V763_NAUCC] and GCV1 [G0V801_NAUCC] and NCAS0J00500 [G0VKJ3_NAUCC] and GCV2 [G0VEH3_NAUCC]) or (KGD2 [G0VBW9_NAUCC] and NCAS0J00500 [G0VKJ3_NAUCC] and KGD1 [G0V9W9_NAUCC]) | -
glycine-cleavage complex (lipoamide) (No1) | 3.0899e-07 prot_G0V763 [cytoplasm] + 3.0899e-07 prot_G0V801 [cytoplasm] + 3.0899e-07 prot_G0VEH3 [cytoplasm] + 3.0899e-07 prot_G0VKJ3 [cytoplasm] + pmet_r_0505 [mitochondrion] -> H+ [mitochondrion] + lipoamide [mitochondrion] + NADH [mitochondrion] | several | - | GCV3 [G0V763_NAUCC] and GCV1 [G0V801_NAUCC] and NCAS0J00500 [G0VKJ3_NAUCC] and GCV2 [G0VEH3_NAUCC] | -
oxoglutarate dehydrogenase (lipoamide) (No1) | 2-oxoglutarate [mitochondrion] + H+ [mitochondrion] + lipoamide [mitochondrion] + 4.2801e-07 prot_G0VKJ3 [cytoplasm] + 4.2801e-07 prot_G0V9W9 [cytoplasm] + 4.2801e-07 prot_G0VBW9 [cytoplasm] -> CO2 [mitochondrion] + S(8)-succinyldihydrolipoamide [mitochondrion] | several | - | KGD2 [G0VBW9_NAUCC] and NCAS0J00500 [G0VKJ3_NAUCC] and KGD1 [G0V9W9_NAUCC] | -
oxoglutarate dehydrogenase (dihydrolipoamide S-succinyltransferase) (No1) | CoA [mitochondrion] + S(8)-succinyldihydrolipoamide [mitochondrion] + 3.0899e-07 prot_G0VKJ3 [cytoplasm] + 3.0899e-07 prot_G0V9W9 [cytoplasm] + 3.0899e-07 prot_G0VBW9 [cytoplasm] -> dihydrolipoamide [mitochondrion] + succinyl-CoA [mitochondrion] | several | - | KGD2 [G0VBW9_NAUCC] and NCAS0J00500 [G0VKJ3_NAUCC] and KGD1 [G0V9W9_NAUCC] | -
glycine-cleavage complex (lipoamide) (No2) | 3.0899e-07 prot_G0VKJ3 [cytoplasm] + pmet_r_0505 [mitochondrion] + 3.0899e-07 prot_G0V9W9 [cytoplasm] + 3.0899e-07 prot_G0VBW9 [cytoplasm] -> H+ [mitochondrion] + lipoamide [mitochondrion] + NADH [mitochondrion] | several | - | KGD2 [G0VBW9_NAUCC] and NCAS0J00500 [G0VKJ3_NAUCC] and KGD1 [G0V9W9_NAUCC] | -
glycine-cleavage complex (lipoylprotein) (No1) | H+ [mitochondrion] + L-glycine [mitochondrion] + lipoylprotein [mitochondrion] + 3.0899e-07 prot_G0V763 [cytoplasm] + 3.0899e-07 prot_G0V801 [cytoplasm] + 3.0899e-07 prot_G0VEH3 [cytoplasm] + 3.0899e-07 prot_G0VKJ3 [cytoplasm] -> CO2 [mitochondrion] + S(8)-aminomethyldihydrolipoylprotein [mitochondrion] | several | - | GCV3 [G0V763_NAUCC] and GCV1 [G0V801_NAUCC] and NCAS0J00500 [G0VKJ3_NAUCC] and GCV2 [G0VEH3_NAUCC] | -
glycine-cleavage complex (lipoylprotein) (No1) | S(8)-aminomethyldihydrolipoylprotein [mitochondrion] + THF [mitochondrion] + 3.0899e-07 prot_G0V763 [cytoplasm] + 3.0899e-07 prot_G0V801 [cytoplasm] + 3.0899e-07 prot_G0VEH3 [cytoplasm] + 3.0899e-07 prot_G0VKJ3 [cytoplasm] -> 5,10-methylenetetrahydrofolate [mitochondrion] + ammonium [mitochondrion] + dihydrolipoylprotein [mitochondrion] | several | - | GCV3 [G0V763_NAUCC] and GCV1 [G0V801_NAUCC] and NCAS0J00500 [G0VKJ3_NAUCC] and GCV2 [G0VEH3_NAUCC] | -
glycine-cleavage complex (lipoylprotein) (No1) | dihydrolipoylprotein [mitochondrion] + NAD [mitochondrion] + 3.0899e-07 prot_G0V763 [cytoplasm] + 3.0899e-07 prot_G0V801 [cytoplasm] + 3.0899e-07 prot_G0VEH3 [cytoplasm] + 3.0899e-07 prot_G0VKJ3 [cytoplasm] -> H+ [mitochondrion] + lipoylprotein [mitochondrion] + NADH [mitochondrion] | several | - | GCV3 [G0V763_NAUCC] and GCV1 [G0V801_NAUCC] and NCAS0J00500 [G0VKJ3_NAUCC] and GCV2 [G0VEH3_NAUCC] | -

Subsystem: Pyruvate metabolism